Glycolysis in Nordella HKS 07

Genome GCF_011046735.1 (Alphaproteobacteria); 12 of 18 orthologous groups present.

- Glk, Glucokinase (COG0837; EC 2.7.1.2): G5V57_RS11740 (WP_165167693.1, 314 aa)
- Pgi, Glucose-6-phosphate isomerase (COG0166; EC 5.3.1.9): G5V57_RS13150 (WP_165167944.1, 543 aa), G5V57_RS27150 (WP_246737390.1, 489 aa)
- PfkA, 6-phosphofructokinase, ATP- or PPi-dependent (COG0205; EC 2.7.1.11;EC 2.7.1.90): G5V57_RS25675 (WP_165170690.1, 401 aa)
- RbsK, 6-phosphofructokinase, ribokinase family (COG0524; EC 2.7.1.11): G5V57_RS00100 (WP_246737470.1, 309 aa), G5V57_RS00570 (WP_165165660.1, 304 aa), G5V57_RS06855 (WP_256378642.1, 288 aa), G5V57_RS09000 (WP_165167177.1, 314 aa), G5V57_RS09210 (WP_165167213.1, 308 aa), G5V57_RS09315 (WP_246737581.1, 631 aa), G5V57_RS10130 (WP_165167380.1, 266 aa), G5V57_RS13050 (WP_165167925.1, 308 aa), G5V57_RS13155 (WP_165167945.1, 316 aa), G5V57_RS14300 (WP_165168149.1, 331 aa), G5V57_RS20010 (WP_165169315.1, 297 aa), G5V57_RS22660 (WP_165169800.1, 318 aa), G5V57_RS32720 (WP_165173278.1, 314 aa), G5V57_RS33370 (WP_165173491.1, 310 aa)
- Pfk2, ADP-dependent 6-phosphofructokinase (COG4809; EC 2.7.1.146): G5V57_RS20305 (WP_165169370.1, 420 aa)
- Fba1, Fructose bisphosphate aldolase, class I (COG3588; EC 4.1.2.13): G5V57_RS03470 (WP_165166208.1, 339 aa)
- TpiA, Triosephosphate isomerase (COG0149; EC 5.3.1.1): G5V57_RS27430 (WP_165171367.1, 245 aa)
- GapA, Glyceraldehyde-3-phosphate dehydrogenase (COG0057; EC 1.2.1.12): G5V57_RS15370 (WP_165168406.1, 335 aa)
- Pgk, 3-phosphoglycerate kinase (COG0126; EC 2.7.2.3): G5V57_RS03465 (WP_165166207.1, 399 aa)
- GpmA, Phosphoglycerate mutase, BPG-dependent (COG0588; EC 5.4.2.11): G5V57_RS14265 (WP_165168143.1, 205 aa)
- Eno, Enolase (COG0148; EC 4.2.1.11): G5V57_RS27500 (WP_165171393.1, 424 aa)
- PykF, Pyruvate kinase (COG0469; EC 2.7.1.40): G5V57_RS03720 (WP_165166254.1, 473 aa)
Not found in this genome: Hxk (COG5026), OxdD (COG2140), Fba (COG0191), FbaB (COG1830), GpmI (COG0696), ApgM (COG3635)
